A KEGG organism pathway
Organism: Tupaia chinensis (Chinese tree shrew) (Eukaryotes > Animals > Mammals > Scandentia)
Derived from the reference map by orthology, which does not show that the pathway is active here.

## Genes
  IDE (102491829): insulin degrading enzyme [K01408; EC 3.4.24.56]
  102485974: tumor necrosis factor receptor superfamily member 14 [K05152]
  102487211: tumor necrosis factor receptor superfamily member 14 [K05152]
  102499970: tumor necrosis factor receptor superfamily member 14 [K05152]
  NECTIN1 (102500713): nectin-1 [K06081]
  ITGA5 (102467775): integrin subunit alpha 5 [K06484]
  ITGB3 (102486101): integrin subunit beta 3 [K06493]
  NECTIN2 (102488465): nectin cell adhesion molecule 2 [K06531]
  IGF2R (102479171): insulin-like growth factor 2 receptor [K06564]

This pathway is Virion - Herpesvirus - Tupaia chinensis (Chinese tree shrew).
KEGG pathway tup03266
Class: Genetic Information Processing > Information processing in viruses
